# Naphthalene degradation - Prescottella soli
KEGG pathway psow00626
Organism: Prescottella soli (Prokaryotes > Bacteria > Actinomycetota > Prescottella)
Projected from a reference pathway through KEGG orthologs, so not all of it need apply to this organism.
Only part of this genome's gene assignments is listed here.
Class: Metabolism > Xenobiotics biodegradation and metabolism

[Reactions]
  1-Hydroxymethylnaphthalene => 1-Naphthaldehyde. 1-Hydroxymethylnaphthalene + NAD+ <=> 1-Naphthaldehyde + NADH + H+ (R06917, EC 1.1.1.1). Catalysed by S-(hydroxymethyl)glutathione dehydrogenase / alcohol dehydrogenase: ABI214_08190; alcohol dehydrogenase, propanol-preferring: ABI214_25060.
  (2-Naphthyl)methanol => 2-Naphthaldehyde. (2-Naphthyl)methanol + NAD+ <=> 2-Naphthaldehyde + NADH + H+ (R06927, EC 1.1.1.1). Catalysed by S-(hydroxymethyl)glutathione dehydrogenase / alcohol dehydrogenase: ABI214_08190; alcohol dehydrogenase, propanol-preferring: ABI214_25060.
